A KEGG organism pathway
Organism: Candida tropicalis (Eukaryotes > Fungi > Ascomycetes > Pichiomycetes)
Genes are placed on KEGG's reference pathway by orthology. The organism may not use every step.

## Reaction sequence 1
1. Pantothenate => D-4'-Phosphopantothenate. ATP + Pantothenate <=> ADP + D-4'-Phosphopantothenate (R03018, EC 2.7.1.33). Catalysed by type II pantothenate kinase: CTRG_02770.
2. D-4'-Phosphopantothenate => (R)-4'-Phosphopantothenoyl-L-cysteine. ATP + D-4'-Phosphopantothenate + L-Cysteine <=> AMP + Diphosphate + (R)-4'-Phosphopantothenoyl-L-cysteine (R04230, EC 6.3.2.51). Catalysed by phosphopantothenate---cysteine ligase (ATP): CTRG_02452.
3. (R)-4'-Phosphopantothenoyl-L-cysteine => Pantetheine 4'-phosphate. (R)-4'-Phosphopantothenoyl-L-cysteine <=> Pantetheine 4'-phosphate + CO2 (R03269, EC 4.1.1.36). Catalysed by phosphopantothenoylcysteine decarboxylase: CTRG_00985.
4. Pantetheine 4'-phosphate <=> Dephospho-CoA. ATP + Pantetheine 4'-phosphate <=> Diphosphate + Dephospho-CoA (R03035, EC 2.7.7.3). Catalysed by pantetheine-phosphate adenylyltransferase: CTRG_02091.
5. Dephospho-CoA => CoA. ATP + Dephospho-CoA <=> ADP + CoA (R00130, EC 2.7.1.24). Catalysed by dephospho-CoA kinase: CTRG_06121.

## Reaction sequence 2
1. 3-Methyl-2-oxobutanoic acid => 2-Dehydropantoate. 5,10-Methylenetetrahydrofolate + 3-Methyl-2-oxobutanoic acid + H2O <=> Tetrahydrofolate + 2-Dehydropantoate (R01226, EC 2.1.2.11). Catalysed by 3-methyl-2-oxobutanoate hydroxymethyltransferase: CTRG_04309.
2. 2-Dehydropantoate <=> (R)-Pantoate. (R)-Pantoate + NADP+ <=> 2-Dehydropantoate + NADPH + H+ (R02472, EC 1.1.1.169). Catalysed by 2-dehydropantoate 2-reductase: CTRG_06122.
3. New starting compound: Spermine => 3-Aminopropanal. Spermine + Oxygen + H2O <=> Spermidine + 3-Aminopropanal + Hydrogen peroxide (R09076, EC 1.5.3.17). Catalysed by polyamine oxidase: CTRG_05911, CTRG_00245.
4. 3-Aminopropanal => beta-Alanine. 3-Aminopropanal + NAD+ + H2O <=> beta-Alanine + NADH + H+ (R00904, EC 1.2.1.3). Catalysed by aldehyde dehydrogenase (NAD+): CTRG_01342, CTRG_04471, CTRG_05010, CTRG_01335, CTRG_01331, CTRG_00532.
5. (R)-Pantoate + beta-Alanine => Pantothenate. ATP + (R)-Pantoate + beta-Alanine <=> AMP + Diphosphate + Pantothenate (R02473, EC 6.3.2.1). Catalysed by pantoate--beta-alanine ligase: CTRG_00841.

## Further reactions
L-Valine <=> 3-Methyl-2-oxobutanoic acid. L-Valine + 2-Oxoglutarate <=> 3-Methyl-2-oxobutanoic acid + L-Glutamate (R01214, EC 2.6.1.42). Catalysed by branched-chain amino acid aminotransferase: CTRG_06204, CTRG_01575.
CoA + Apo-[acyl-carrier protein] => Acyl-carrier protein + Adenosine 3',5'-bisphosphate. CoA + Apo-[acyl-carrier protein] <=> Adenosine 3',5'-bisphosphate + Acyl-carrier protein (R01625, EC 2.7.8.7, 2.7.8.-). Catalysed by holo-[acyl-carrier protein] synthase: CTRG_03412; 4'-phosphopantetheinyl transferase: CTRG_00546.
Pyruvate => (S)-2-Acetolactate. (S)-2-Acetolactate + CO2 <=> 2 Pyruvate (R00226, EC 2.2.1.6). Catalysed by acetolactate synthase I/II/III large subunit: CTRG_02411; acetolactate synthase I/III small subunit: CTRG_00181.
(S)-2-Acetolactate => (R)-2,3-Dihydroxy-3-methylbutanoate. (R)-2,3-Dihydroxy-3-methylbutanoate + NADP+ <=> (S)-2-Acetolactate + NADPH + H+ (R04439, EC 1.1.1.86). Catalysed by ketol-acid reductoisomerase: CTRG_02949.
(R)-2,3-Dihydroxy-3-methylbutanoate => 3-Methyl-2-oxobutanoic acid. (R)-2,3-Dihydroxy-3-methylbutanoate <=> 3-Methyl-2-oxobutanoic acid + H2O (R04441, EC 4.2.1.9). Catalysed by dihydroxy-acid dehydratase: CTRG_06147.
Pantetheine => Pantetheine 4'-phosphate. ATP + Pantetheine <=> ADP + Pantetheine 4'-phosphate (R02971, EC 2.7.1.33). Catalysed by type II pantothenate kinase: CTRG_02770.
N-((R)-Pantothenoyl)-L-cysteine => (R)-4'-Phosphopantothenoyl-L-cysteine. ATP + N-((R)-Pantothenoyl)-L-cysteine <=> ADP + (R)-4'-Phosphopantothenoyl-L-cysteine (R04391, EC 2.7.1.33). Catalysed by type II pantothenate kinase: CTRG_02770.

The pathway described above: Pantothenate and CoA biosynthesis - Candida tropicalis
KEGG pathway ctp00770
Class: Metabolism > Metabolism of cofactors and vitamins

## Modules complete in this genome
Valine/isoleucine biosynthesis, pyruvate => valine / 2-oxobutanoate => isoleucine (M00019)
Coenzyme A biosynthesis, pantothenate => CoA (M00120)
Pantothenate biosynthesis, 2-oxoisovalerate/spermine => pantothenate (M00913)
